L-serine biosynthesis in Epibacterium ulvae

Class: Amino-acid biosynthesis. Proteins placed by automatic annotation (unreviewed entries).

Sub-pathway: L-serine from 3-phospho-D-glycerate
Step 1 of 3: phosphoglycerate dehydrogenase (EC 1.1.1.95); 2-oxoglutarate reductase (EC 1.1.1.399). Genes: SAMN04488118_11043 (A0A1G5R7S3)
  (2R)-3-phosphoglycerate + NAD(+) = 3-phosphooxypyruvate + NADH + H(+) [RHEA:12641]
  (R)-2-hydroxyglutarate + NAD(+) = 2-oxoglutarate + NADH + H(+) [RHEA:49612]
Step 2 of 3: phosphoserine transaminase (EC 2.6.1.52). Genes: SAMN04488118_11042 (A0A1G5R820)
  O-phospho-L-serine + 2-oxoglutarate = 3-phosphooxypyruvate + L-glutamate [RHEA:14329]
Step 3 of 3: phosphoserine phosphatase (EC 3.1.3.3). Genes: SAMN04488118_11040 (A0A1G5R7R6)
  O-phospho-D-serine + H2O = D-serine + phosphate [RHEA:24873]
  O-phospho-L-serine + H2O = L-serine + phosphate [RHEA:21208]
